Vitamin B6 metabolism - Acidovorax ebreus
KEGG pathway dia00750
Organism: Acidovorax ebreus (Prokaryotes > Bacteria > Betaproteobacteria > Diaphorobacter)
Derived from the reference map by orthology, which does not show that the pathway is active here.
Class: Metabolism > Metabolism of cofactors and vitamins

Pyridoxal phosphate biosynthesis, erythrose-4P => pyridoxal-P (module M00124, partly present):
1. D-Erythrose 4-phosphate <=> 4-Phospho-D-erythronate. Reaction R01825. No gene is listed for this step.
2. 4-Phospho-D-erythronate <=> 2-Oxo-3-hydroxy-4-phosphobutanoate. Reaction R04210. No gene is listed for this step.
3. 2-Oxo-3-hydroxy-4-phosphobutanoate <=> O-Phospho-4-hydroxy-L-threonine. O-Phospho-4-hydroxy-L-threonine + 2-Oxoglutarate <=> 2-Oxo-3-hydroxy-4-phosphobutanoate + L-Glutamate (R05085, EC 2.6.1.52). Catalysed by phosphoserine aminotransferase: Dtpsy_1395.
4. O-Phospho-4-hydroxy-L-threonine => 2-Amino-3-oxo-4-phosphonooxybutyrate. O-Phospho-4-hydroxy-L-threonine + NAD+ <=> 2-Amino-3-oxo-4-phosphonooxybutyrate + NADH + H+ (R05681, EC 1.1.1.262). Catalysed by 4-hydroxythreonine-4-phosphate dehydrogenase: Dtpsy_0750.
5. 2-Amino-3-oxo-4-phosphonooxybutyrate => 3-Amino-2-oxopropyl phosphate. 2-Amino-3-oxo-4-phosphonooxybutyrate <=> 3-Amino-2-oxopropyl phosphate + CO2 (R07406, EC 1.1.1.262). Catalysed by 4-hydroxythreonine-4-phosphate dehydrogenase: Dtpsy_0750.
6. 3-Amino-2-oxopropyl phosphate => Pyridoxine phosphate. 3-Amino-2-oxopropyl phosphate + 1-Deoxy-D-xylulose 5-phosphate <=> Pyridoxine phosphate + Orthophosphate + 2 H2O (R05838, EC 2.6.99.2). Catalysed by pyridoxine 5-phosphate synthase: Dtpsy_2616.
7. Pyridoxine phosphate => Pyridoxal phosphate. Pyridoxine phosphate + Oxygen <=> Hydrogen peroxide + Pyridoxal phosphate (R00278, EC 1.4.3.5). Catalysed by pyridoxamine 5'-phosphate oxidase: Dtpsy_1881.

Further reactions:
O-Phospho-4-hydroxy-L-threonine => 4-Hydroxy-L-threonine. O-Phospho-4-hydroxy-L-threonine + H2O <=> 4-Hydroxy-L-threonine + Orthophosphate (R05086, EC 4.2.3.1). Catalysed by threonine synthase: Dtpsy_2558.
Pyridoxine <=> Pyridoxal. Pyridoxine + Oxygen <=> Pyridoxal + Hydrogen peroxide (R01711, EC 1.4.3.5). Catalysed by pyridoxamine 5'-phosphate oxidase: Dtpsy_1881.
Pyridoxamine phosphate => Pyridoxal phosphate. Pyridoxamine phosphate + H2O + Oxygen <=> Pyridoxal phosphate + Ammonia + Hydrogen peroxide (R00277, EC 1.4.3.5). Catalysed by pyridoxamine 5'-phosphate oxidase: Dtpsy_1881.
Pyridoxamine <=> Pyridoxal. Pyridoxamine + H2O + Oxygen <=> Pyridoxal + Ammonia + Hydrogen peroxide (R01710, EC 1.4.3.5). Catalysed by pyridoxamine 5'-phosphate oxidase: Dtpsy_1881.
